Cytoskeleton organisation
Cenchrus purpureus, MapMan bin assignment (PLAZA 5.0)

Identifier: 20
Child terms with annotated genes: Cytoskeleton organisation > microtubular network (236); Cytoskeleton organisation > microfilament network (279); Cytoskeleton organisation > actin and tubulin folding (64); Cytoskeleton organisation > nuclear dynamics (36); Cytoskeleton organisation > plastid movement (22); Cytoskeleton organisation > cytoskeleton-plasma membrane-cell wall interface (6); Cytoskeleton organisation > endoplasmic reticulum-cytoskeleton-plasma membrane interface (38)

Cytoskeleton organisation > microtubular network (236):
GWHGAORA000013, GWHGAORA000074, GWHGAORA000179, GWHGAORA001159, GWHGAORA001223, GWHGAORA001405, GWHGAORA001494, GWHGAORA001552, GWHGAORA001691, GWHGAORA002879, GWHGAORA002979, GWHGAORA003059, GWHGAORA003228, GWHGAORA003841, GWHGAORA003976, GWHGAORA004591, GWHGAORA005329, GWHGAORA005814, GWHGAORA006164, GWHGAORA006421, GWHGAORA006517, GWHGAORA006828, GWHGAORA006994, GWHGAORA007552, GWHGAORA007968,
GWHGAORA008090, GWHGAORA008100, GWHGAORA008222, GWHGAORA008679, GWHGAORA009471, GWHGAORA009493, GWHGAORA010948, GWHGAORA010985, GWHGAORA012253, GWHGAORA012313, GWHGAORA012353, GWHGAORA012543, GWHGAORA012564, GWHGAORA012733, GWHGAORA013456, GWHGAORA013708, GWHGAORA013728, GWHGAORA014435, GWHGAORA014621, GWHGAORA014818, GWHGAORA014998, GWHGAORA015466, GWHGAORA015716, GWHGAORA015768, GWHGAORA015950,
GWHGAORA015971, GWHGAORA016799, GWHGAORA016806, GWHGAORA016926, GWHGAORA017058, GWHGAORA017471, GWHGAORA018762, GWHGAORA019080, GWHGAORA019465, GWHGAORA019481, GWHGAORA019647, GWHGAORA019788, GWHGAORA019801, GWHGAORA019804, GWHGAORA019835, GWHGAORA019849, GWHGAORA019855, GWHGAORA020052, GWHGAORA020337, GWHGAORA020882, GWHGAORA021076, GWHGAORA021107, GWHGAORA021239, GWHGAORA021268, GWHGAORA021744,
GWHGAORA021758, GWHGAORA021817, GWHGAORA021818, GWHGAORA022026, GWHGAORA022047, GWHGAORA022370, GWHGAORA022659, GWHGAORA022949, GWHGAORA023307, GWHGAORA023313, GWHGAORA023575, GWHGAORA023694, GWHGAORA024652, GWHGAORA025230, GWHGAORA025264, GWHGAORA025451, GWHGAORA025700, GWHGAORA025752, GWHGAORA025947, GWHGAORA026102, GWHGAORA026269, GWHGAORA026356, GWHGAORA026465, GWHGAORA026760, GWHGAORA027134,
GWHGAORA027270, GWHGAORA027921, GWHGAORA028662, GWHGAORA028663, GWHGAORA028713, GWHGAORA029133, GWHGAORA029556, GWHGAORA030772, GWHGAORA030786, GWHGAORA031627, GWHGAORA032236, GWHGAORA032353, GWHGAORA032490, GWHGAORA032753, GWHGAORA032977, GWHGAORA033062, GWHGAORA033118, GWHGAORA033278, GWHGAORA033279, GWHGAORA034352, GWHGAORA034370, GWHGAORA034371, GWHGAORA034641, GWHGAORA034851, GWHGAORA034947,
GWHGAORA035102, GWHGAORA035294, GWHGAORA035621, GWHGAORA036108, GWHGAORA036186, GWHGAORA037188, GWHGAORA037242, GWHGAORA037305, GWHGAORA037853, GWHGAORA037944, GWHGAORA038014, GWHGAORA038152, GWHGAORA038784, GWHGAORA038895, GWHGAORA038916, GWHGAORA038923, GWHGAORA039260, GWHGAORA039274, GWHGAORA039276, GWHGAORA039571, GWHGAORA040072, GWHGAORA040572, GWHGAORA040596, GWHGAORA040613, GWHGAORA041854,
GWHGAORA042022, GWHGAORA042770, GWHGAORA043262, GWHGAORA043307, GWHGAORA043405, GWHGAORA043457, GWHGAORA043522, GWHGAORA043878, GWHGAORA044003, GWHGAORA044773, GWHGAORA044820, GWHGAORA045316, GWHGAORA045578, GWHGAORA045600, GWHGAORA046902, GWHGAORA046903, GWHGAORA047655, GWHGAORA047668, GWHGAORA047781, GWHGAORA047801, GWHGAORA048252, GWHGAORA048799, GWHGAORA048847, GWHGAORA048978, GWHGAORA049008,
GWHGAORA049294, GWHGAORA049362, GWHGAORA049711, GWHGAORA049997, GWHGAORA050296, GWHGAORA050544, GWHGAORA050726, GWHGAORA050760, GWHGAORA050774, GWHGAORA050908, GWHGAORA051114, GWHGAORA051127, GWHGAORA051156, GWHGAORA051519, GWHGAORA051855, GWHGAORA051871, GWHGAORA052135, GWHGAORA052245, GWHGAORA053100, GWHGAORA053190, GWHGAORA053312, GWHGAORA053725, GWHGAORA053764, GWHGAORA054061, GWHGAORA054111,
GWHGAORA054132, GWHGAORA054284, GWHGAORA054532, GWHGAORA054770, GWHGAORA055084, GWHGAORA055521, GWHGAORA055544, GWHGAORA056350, GWHGAORA056942, GWHGAORA057327, GWHGAORA057897, GWHGAORA058054, GWHGAORA058698, GWHGAORA058758, GWHGAORA060012, GWHGAORA060706, GWHGAORA060909, GWHGAORA061189, GWHGAORA061702, GWHGAORA061955, GWHGAORA061983, GWHGAORA062228, GWHGAORA062477, GWHGAORA062672, GWHGAORA062765,
GWHGAORA063245, GWHGAORA063266, GWHGAORA063335, GWHGAORA063528, GWHGAORA064645, GWHGAORA064760, GWHGAORA065113, GWHGAORA065300, GWHGAORA065420, GWHGAORA065422, GWHGAORA065423

Cytoskeleton organisation > microfilament network (279):
GWHGAORA000408, GWHGAORA001587, GWHGAORA001724, GWHGAORA001725, GWHGAORA001986, GWHGAORA001994, GWHGAORA002118, GWHGAORA002220, GWHGAORA002565, GWHGAORA003125, GWHGAORA003266, GWHGAORA003346, GWHGAORA003640, GWHGAORA003705, GWHGAORA004029, GWHGAORA004324, GWHGAORA004498, GWHGAORA004509, GWHGAORA004598, GWHGAORA004639, GWHGAORA004699, GWHGAORA004739, GWHGAORA004790, GWHGAORA005368, GWHGAORA005413,
GWHGAORA005755, GWHGAORA005885, GWHGAORA005949, GWHGAORA006011, GWHGAORA006104, GWHGAORA006158, GWHGAORA006183, GWHGAORA006382, GWHGAORA006422, GWHGAORA006639, GWHGAORA006738, GWHGAORA007117, GWHGAORA007283, GWHGAORA007544, GWHGAORA007694, GWHGAORA008428, GWHGAORA008672, GWHGAORA008902, GWHGAORA010759, GWHGAORA011050, GWHGAORA011341, GWHGAORA012408, GWHGAORA013338, GWHGAORA013354, GWHGAORA014302,
GWHGAORA014514, GWHGAORA015438, GWHGAORA016006, GWHGAORA016715, GWHGAORA016721, GWHGAORA017251, GWHGAORA017268, GWHGAORA017319, GWHGAORA017549, GWHGAORA017563, GWHGAORA017762, GWHGAORA017775, GWHGAORA017971, GWHGAORA017994, GWHGAORA018022, GWHGAORA018032, GWHGAORA018392, GWHGAORA018577, GWHGAORA018924, GWHGAORA019348, GWHGAORA019397, GWHGAORA019464, GWHGAORA019624, GWHGAORA019853, GWHGAORA020053,
GWHGAORA020252, GWHGAORA020266, GWHGAORA020267, GWHGAORA020287, GWHGAORA020312, GWHGAORA020313, GWHGAORA020561, GWHGAORA020563, GWHGAORA020645, GWHGAORA021545, GWHGAORA022307, GWHGAORA022704, GWHGAORA024158, GWHGAORA024277, GWHGAORA024732, GWHGAORA024939, GWHGAORA025039, GWHGAORA025068, GWHGAORA025099, GWHGAORA025209, GWHGAORA025494, GWHGAORA025601, GWHGAORA025797, GWHGAORA025896, GWHGAORA026198,
GWHGAORA026327, GWHGAORA026648, GWHGAORA026903, GWHGAORA026915, GWHGAORA026998, GWHGAORA027126, GWHGAORA027236, GWHGAORA027591, GWHGAORA027637, GWHGAORA027655, GWHGAORA027721, GWHGAORA027723, GWHGAORA028102, GWHGAORA029231, GWHGAORA029919, GWHGAORA029981, GWHGAORA030039, GWHGAORA030118, GWHGAORA030184, GWHGAORA030189, GWHGAORA030572, GWHGAORA030583, GWHGAORA030715, GWHGAORA030809, GWHGAORA031038,
GWHGAORA031053, GWHGAORA031240, GWHGAORA031415, GWHGAORA031651, GWHGAORA032225, GWHGAORA032384, GWHGAORA032585, GWHGAORA032593, GWHGAORA032699, GWHGAORA033313, GWHGAORA033760, GWHGAORA034062, GWHGAORA034080, GWHGAORA034360, GWHGAORA034574, GWHGAORA034595, GWHGAORA034769, GWHGAORA035678, GWHGAORA035780, GWHGAORA036308, GWHGAORA036436, GWHGAORA036523, GWHGAORA037510, GWHGAORA038070, GWHGAORA038217,
GWHGAORA038224, GWHGAORA038307, GWHGAORA038362, GWHGAORA038585, GWHGAORA038663, GWHGAORA038993, GWHGAORA039219, GWHGAORA039254, GWHGAORA039269, GWHGAORA039327, GWHGAORA039580, GWHGAORA039630, GWHGAORA039656, GWHGAORA039667, GWHGAORA039704, GWHGAORA039753, GWHGAORA040103, GWHGAORA040388, GWHGAORA040588, GWHGAORA040842, GWHGAORA040903, GWHGAORA041003, GWHGAORA041081, GWHGAORA041187, GWHGAORA041648,
GWHGAORA042625, GWHGAORA042822, GWHGAORA043093, GWHGAORA043637, GWHGAORA043991, GWHGAORA044147, GWHGAORA044602, GWHGAORA044746, GWHGAORA044886, GWHGAORA044996, GWHGAORA045194, GWHGAORA045365, GWHGAORA045551, GWHGAORA045652, GWHGAORA045706, GWHGAORA045819, GWHGAORA046247, GWHGAORA046352, GWHGAORA046411, GWHGAORA047386, GWHGAORA047585, GWHGAORA048137, GWHGAORA048260, GWHGAORA048454, GWHGAORA048505,
GWHGAORA048553, GWHGAORA048665, GWHGAORA048741, GWHGAORA049049, GWHGAORA049141, GWHGAORA049366, GWHGAORA049404, GWHGAORA049443, GWHGAORA049750, GWHGAORA049877, GWHGAORA049924, GWHGAORA049932, GWHGAORA050066, GWHGAORA050164, GWHGAORA050257, GWHGAORA050371, GWHGAORA050372, GWHGAORA050395, GWHGAORA050543, GWHGAORA050714, GWHGAORA050728, GWHGAORA050927, GWHGAORA050943, GWHGAORA051128, GWHGAORA051157,
GWHGAORA051194, GWHGAORA051262, GWHGAORA051692, GWHGAORA052038, GWHGAORA052207, GWHGAORA052438, GWHGAORA052474, GWHGAORA052541, GWHGAORA053054, GWHGAORA053529, GWHGAORA053574, GWHGAORA053588, GWHGAORA053842, GWHGAORA054376, GWHGAORA054417, GWHGAORA054587, GWHGAORA054588, GWHGAORA054593, GWHGAORA054978, GWHGAORA055272, GWHGAORA055359, GWHGAORA055511, GWHGAORA056018, GWHGAORA056076, GWHGAORA056155,
GWHGAORA056158, GWHGAORA056511, GWHGAORA057234, GWHGAORA058406, GWHGAORA058994, GWHGAORA059555, GWHGAORA059571, GWHGAORA059635, GWHGAORA059641, GWHGAORA059696, GWHGAORA060131, GWHGAORA060140, GWHGAORA060412, GWHGAORA060435, GWHGAORA060497, GWHGAORA060571, GWHGAORA060683, GWHGAORA060983, GWHGAORA061102, GWHGAORA061280, GWHGAORA061331, GWHGAORA061910, GWHGAORA062300, GWHGAORA062985, GWHGAORA064063,
GWHGAORA064395, GWHGAORA064846, GWHGAORA065081, GWHGAORA065323

Cytoskeleton organisation > actin and tubulin folding (64):
GWHGAORA001394, GWHGAORA001431, GWHGAORA002418, GWHGAORA004566, GWHGAORA004712, GWHGAORA004804, GWHGAORA009630, GWHGAORA009685, GWHGAORA009686, GWHGAORA010595, GWHGAORA011222, GWHGAORA011259, GWHGAORA014126, GWHGAORA015418, GWHGAORA016038, GWHGAORA017125, GWHGAORA017686, GWHGAORA018371, GWHGAORA018385, GWHGAORA018567, GWHGAORA018605, GWHGAORA018907, GWHGAORA019139, GWHGAORA020834, GWHGAORA021936,
GWHGAORA023550, GWHGAORA023649, GWHGAORA024018, GWHGAORA024549, GWHGAORA025354, GWHGAORA025395, GWHGAORA025749, GWHGAORA025793, GWHGAORA025958, GWHGAORA025990, GWHGAORA029038, GWHGAORA033173, GWHGAORA034482, GWHGAORA039371, GWHGAORA039420, GWHGAORA039719, GWHGAORA041793, GWHGAORA042910, GWHGAORA051471, GWHGAORA051708, GWHGAORA052049, GWHGAORA052211, GWHGAORA053367, GWHGAORA053922, GWHGAORA054139,
GWHGAORA056781, GWHGAORA057433, GWHGAORA058383, GWHGAORA059021, GWHGAORA059425, GWHGAORA059431, GWHGAORA059894, GWHGAORA060852, GWHGAORA060917, GWHGAORA061273, GWHGAORA061377, GWHGAORA062572, GWHGAORA063744, GWHGAORA064449

Cytoskeleton organisation > nuclear dynamics (36):
GWHGAORA004927, GWHGAORA063436, GWHGAORA034357, GWHGAORA043845, GWHGAORA005003, GWHGAORA064418, GWHGAORA015550, GWHGAORA060438, GWHGAORA020995, GWHGAORA004407, GWHGAORA040592, GWHGAORA058531, GWHGAORA022641, GWHGAORA058499, GWHGAORA045638, GWHGAORA057228, GWHGAORA041895, GWHGAORA032515, GWHGAORA007735, GWHGAORA015547, GWHGAORA033064, GWHGAORA029237, GWHGAORA048047, GWHGAORA058558, GWHGAORA039842,
GWHGAORA030731, GWHGAORA001437, GWHGAORA011841, GWHGAORA061975, GWHGAORA040609, GWHGAORA044945, GWHGAORA034550, GWHGAORA058533, GWHGAORA014680, GWHGAORA031470, GWHGAORA039866

Cytoskeleton organisation > plastid movement (22):
GWHGAORA049575, GWHGAORA048537, GWHGAORA044296, GWHGAORA026604, GWHGAORA052979, GWHGAORA027779, GWHGAORA028188, GWHGAORA016806, GWHGAORA038909, GWHGAORA007296, GWHGAORA003970, GWHGAORA032006, GWHGAORA016799, GWHGAORA026611, GWHGAORA044440, GWHGAORA054939, GWHGAORA031875, GWHGAORA044419, GWHGAORA007295, GWHGAORA044603, GWHGAORA053100, GWHGAORA006324

Cytoskeleton organisation > cytoskeleton-plasma membrane-cell wall interface (6):
GWHGAORA030597 GWHGAORA017782 GWHGAORA043699 GWHGAORA054946 GWHGAORA045805 GWHGAORA026618

Cytoskeleton organisation > endoplasmic reticulum-cytoskeleton-plasma membrane interface (38):
GWHGAORA062553, GWHGAORA018558, GWHGAORA030262, GWHGAORA002740, GWHGAORA035863, GWHGAORA022071, GWHGAORA006011, GWHGAORA035253, GWHGAORA022087, GWHGAORA035845, GWHGAORA005885, GWHGAORA049877, GWHGAORA030269, GWHGAORA030277, GWHGAORA024678, GWHGAORA037708, GWHGAORA037712, GWHGAORA052057, GWHGAORA062442, GWHGAORA024642, GWHGAORA001269, GWHGAORA023166, GWHGAORA046490, GWHGAORA046178, GWHGAORA013116,
GWHGAORA062587, GWHGAORA064825, GWHGAORA024723, GWHGAORA000087, GWHGAORA021920, GWHGAORA060037, GWHGAORA046461, GWHGAORA035853, GWHGAORA060003, GWHGAORA062455, GWHGAORA060125, GWHGAORA013097, GWHGAORA013087
